Pathway: Ribosome biogenesis in eukaryotes - Amaranthus tricolor (tampala)
KEGG pathway atri03008
Organism: Amaranthus tricolor (tampala) (Eukaryotes > Plants > Eudicots > Amaranth family)
The steps and any description are KEGG's general ones. This genome's genes are matched to them by orthology.
Class: Genetic Information Processing > Translation

## Genes
  130810334: putative casein kinase II subunit beta-4 isoform X1 [K03115]
  130799664: casein kinase II subunit beta-1-like [K03115]
  130801664: casein kinase II subunit beta-1-like [K03115]
  130820576: casein kinase II subunit alpha-like [K03097; EC 2.7.11.1]
  130820659: casein kinase II subunit alpha-2 [K03097; EC 2.7.11.1]
  130807689: casein kinase II subunit alpha-2-like [K03097; EC 2.7.11.1]
  130809320: casein kinase II subunit alpha-2-like isoform X1 [K03097; EC 2.7.11.1]
  130807910: uncharacterized protein LOC130807910 isoform X1 [K14544]
  130827377: uncharacterized protein LOC130827377 [K14545]
  130813808: uncharacterized protein LOC130813808 [K14545]
  130823909: uncharacterized protein LOC130823909 [K14546]
  130815515: uncharacterized protein LOC130815515 [K14546]
  130810559: WD repeat-containing protein PCN [K14548]
  130815374: protein SLOW WALKER 1 [K14549]
  130812648: uncharacterized protein At3g06530 [K14550]
  130814735: uncharacterized protein LOC130814735 isoform X1 [K14552]
  130800409: U3 small nucleolar RNA-associated protein 18 homolog [K14553]
  130805129: U3 small nucleolar RNA-associated protein 21 homolog [K14554]
  130810082: protein TORMOZ EMBRYO DEFECTIVE isoform X1 [K14555]
  130827253: uncharacterized protein LOC130827253 [K14556]
  130801352: uncharacterized protein LOC130801352 [K14557]
  130814166: periodic tryptophan protein 2 [K14558]
  130803559: M phase phosphoprotein 10 isoform X1 [K14559]
  130802171: uncharacterized protein LOC130802171 [K14560]
  130807495: uncharacterized protein LOC130807495 [K14561]
  130806681: rRNA 2'-O-methyltransferase fibrillarin 2-like [K14563; EC 2.1.1.-]
  130825792: rRNA 2'-O-methyltransferase fibrillarin 2-like [K14563; EC 2.1.1.-]
  130799976: nucleolar protein 56-like [K14564]
  130797234: probable nucleolar protein 5-2 [K14565]
  130816086: probable nucleolar protein 5-2 [K14565]
  130823781: uncharacterized protein LOC130823781 [K12845]
  130814564: uncharacterized protein LOC130814564 [K12845]
  130814767: uncharacterized protein LOC130814767 [K12845]
  130811535: H/ACA ribonucleoprotein complex subunit 4 [K11131; EC 5.4.99.-]
  130798429: H/ACA ribonucleoprotein complex subunit 2-like protein [K11129]
  130825130: putative H/ACA ribonucleoprotein complex subunit 1-like protein 1 [K11128]
  130828292: putative H/ACA ribonucleoprotein complex subunit 1-like protein 1 [K11128]
  130798613: H/ACA ribonucleoprotein complex subunit 3-like protein [K11130]
  130800118: H/ACA ribonucleoprotein complex subunit 3-like protein [K11130]
  130811383: uncharacterized protein LOC130811383 [K14566]
  130806153: uncharacterized protein LOC130806153 [K14567]
  130809736: uncharacterized protein LOC130809736 [K14568; EC 2.1.1.260]
  130809739: uncharacterized protein LOC130809739 isoform X1 [K14568; EC 2.1.1.260]
  130827261: uncharacterized protein LOC130827261 [K14568; EC 2.1.1.260]
  130827898: ribosome biogenesis protein bms1 [K14569]
  130807416: RNA cytidine acetyltransferase 1 [K14521; EC 2.3.1.-]
  130797686: probable RNA 3'-terminal phosphate cyclase-like protein [K11108]
  130799894: ribonucleases P/MRP protein subunit POP1 isoform X1 [K01164; EC 3.1.26.5]
  130825944: probable ribonuclease P/MRP protein subunit POP5 [K03537; EC 3.1.26.5]
  130827507: protein GAMETOPHYTE DEFECTIVE 1 isoform X1 [K03539; EC 3.1.26.5]
  130824333: small RNA degrading nuclease 1 [K14570; EC 3.1.-.-]
  130810535: small RNA degrading nuclease 5 [K14570; EC 3.1.-.-]
  130807437: oligoribonuclease [K13288; EC 3.1.-.-]
  130810110: 5'-3' exoribonuclease 3 isoform X1 [K12619; EC 3.1.13.-]
  130803030: uncharacterized protein LOC130803030 isoform X1 [K06943]
  130803121: nucleolar GTP-binding protein 1-like [K06943]
  130816137: nucleolar GTP-binding protein 1-like [K06943]
  130821072: nuclear/nucleolar GTPase 2 [K14537]
  130812651: guanine nucleotide-binding protein-like NSN1 [K14538]
  130821105: cell division control protein 48 homolog C [K14571]
  130817644: cell division control protein 48 homolog C-like [K14571]
  130813729: midasin isoform X1 [K14572]
  130825432: uncharacterized protein LOC130825432 [K14573]
  130825109: RNA-binding NOB1-like protein [K11883]
  130801398: GTP-binding nuclear protein Ran-3 [K07936]
  130817698: GTP-binding nuclear protein Ran-3-like [K07936]
  130818669: protein EXPORTIN 1A isoform X1 [K14290]
  130806602: uncharacterized protein LOC130806602 [K07562]
  130813949: eukaryotic translation initiation factor 6-2 [K03264]
  130801844: uncharacterized protein LOC130801844 [K14574]
  130813243: uncharacterized protein LOC130813243 isoform X1 [K14536; EC 3.6.5.-]
  130827645: GTPase LSG1-2-like [K14539; EC 3.6.1.-]
  130825083: adenylate kinase isoenzyme 6 homolog [K18532; EC 2.7.4.3]
  130812245: uncharacterized protein LOC130812245 [K07178; EC 2.7.11.1]
  130806744: serine/threonine-protein kinase rio2 [K07179; EC 2.7.11.1]
  130822107: 18S ribosomal RNA [K01979]
  130822178: 18S ribosomal RNA [K01979]
  130822109: 18S ribosomal RNA [K01979]
  130822104: 18S ribosomal RNA [K01979]
  130822116: 18S ribosomal RNA [K01979]
  130823013: 18S ribosomal RNA [K01979]
  130828003: 18S ribosomal RNA [K01979]
  130822229: 28S ribosomal RNA [K01982]
  130822620: 28S ribosomal RNA [K01982]
  130822199: 28S ribosomal RNA [K01982]
  130822622: 28S ribosomal RNA [K01982]
  130822640: 28S ribosomal RNA [K01982]
  130822219: 28S ribosomal RNA [K01982]
  130822239: 28S ribosomal RNA [K01982]
  130816776: small nucleolar RNA U3 [K14483]
